S-adenosyl-L-methionine biosynthesis in Alteraurantiacibacter buctensis

Class: Amino-acid biosynthesis. Proteins placed by automatic annotation (unreviewed entries).

Other members. Genes: GRI99_04355 (A0A844YV05)
